EMBL GEMs Natranaerobius trueperi DSM 18760: genome-scale metabolic model of Natranaerobius trueperi DSM 18760
Built automatically with CarveMe from the RefSeq genome (Machado et al. 2018, PMID 30192979).

The model has 1152 reactions, 878 metabolites and 469 genes. Metabolites by compartment: cytosol 623, periplasm 129, extracellular space 126.
The model file names no subsystems; reactions are grouped by the subsystem or pathway that their identifiers have in BiGG, VMH, KEGG or MetaCyc, so a group may be only a fragment of its pathway.

Subsystems (reactions, genes):
- Exchange and demand reactions: 127, 0
- Cofactor and Prosthetic Group Biosynthesis: 91, 63
- Nucleotide Salvage Pathway: 89, 40
- Cell Envelope Biosynthesis: 88, 28
- Glycerophospholipid metabolism: 76, 11
- Transport, Inner Membrane: 70, 24
- Transport, Outer Membrane Porin: 58, 1
- Transport: 50, 48
- Alternate Carbon Metabolism: 48, 42
- Transport, extracellular: 47, 31
- Membrane Lipid Metabolism: 33, 11
- Purine and Pyrimidine Biosynthesis: 24, 24
- Arginine and proline metabolism: 20, 11
- Tyrosine, Tryptophan, and Phenylalanine Metabolism: 19, 19
- Inorganic Ion Transport and Metabolism: 18, 12
- Glycolysis / Gluconeogenesis: 17, 16
- Histidine metabolism: 14, 12
- Cysteine Metabolism: 13, 12
- Folate Metabolism: 13, 6
- Threonine and Lysine Metabolism: 12, 9
- Reactions with no subsystem: 11, 9
- Murein Biosynthesis: 11, 6
- Amino acids and related molecules: 10, 10
- Murein Recycling: 10, 6
- Methionine Metabolism: 9, 6
- Membrane Metabolism: 9, 0
- Transport, Outer Membrane: 8, 1
- Alanine and Aspartate Metabolism: 8, 11
- Pentose phosphate pathway: 8, 7
- 4 hydroxyphenylacetate catabolism: 6, 1
- Vitamins and Cofactor Biosynthesis: 6, 4
- Glycine and Serine Metabolism: 6, 7
- Tyrosine metabolism: 5, 0
- Nitrogen metabolism: 5, 3
- Energy Metabolism: 5, 6
- Anaplerotic Reactions: 5, 6
- NAD Metabolism: 5, 4
- Nucleotide Metabolism: 4, 4
- Fatty Acid Metabolism: 4, 0
- Glutamate metabolism: 4, 5
- Central Metabolism: 4, 8
- Pyruvate metabolism: 3, 3
- Riboflavin metabolism: 3, 3
- Purine metabolism: 3, 2
- Butanoate metabolism: 3, 4
- Pyrimidine catabolism: 3, 3
- Glycine, serine, alanine, and threonine metabolism: 3, 2
- Lipids: 2, 1
- Fatty Acid Degradation: 2, 1
- Thiamine metabolism: 2, 1
- Amino Acid Metabolism: 2, 2
- Glycerolipid metabolism: 2, 2
- Aromatic Compound degradation: 2, 0
- cyanophycin metabolism: 2, 2
- Pyrimidine metabolism: 2, 2
- Polyprenyl Metabolism: 2, 1
- Sulfur metabolism: 2, 0
- Citric Acid Cycle: 2, 3
- Galactose metabolism: 2, 0
- Methylglyoxal Metabolism: 2, 4
- Oxidative Phosphorylation: 2, 3
- Valine, leucine, and isoleucine metabolism: 2, 1
- Biomass and maintenance functions: 2, 3
- Nucleotides and nucleic acids: 2, 4
- Urea cycle and metabolism of amino groups: 1, 0
- Aminosugars metabolism: 1, 1
- Nucleotides: 1, 1
- IMP Biosynthesis: 1, 2
- Stickland Reaction: 1, 1
- Alternate Carbon and Nitrogen source, Amines and Polyamines Metabolism: 1, 0
- Other function: 1, 1
- Tetrahydrobiopterin: 1, 0
- Fatty acid synthesis: 1, 0
- Fructose and mannose metabolism: 1, 1
- Methane metabolism: 1, 2
- Wood Ljungadhl Pathway: 1, 2
- Putative Transporters: 1, 0
- Glyoxylate Metabolism: 1, 1
- Calvin cycle/Pentose phosphate pathway: 1, 0
- Channel-type facilitator: 1, 5
- 1 2 Propanediol Catabolism: 1, 0
- Nicotinate and nicotinamide metabolism: 1, 1
- Folate biosynthesis: 1, 0
- Homogentisate Pathway: 1, 0
- Propanoate metabolism: 1, 2
- Raffinose Metabolism: 1, 1
- Glycogen and sucrose metabolism: 1, 0
- Alanine, aspartate and glutamate metabolism: 1, 1
- Glyoxylate and dicarboxylate metabolism: 1, 1
- Oxidoreduction of electron transfer metabolites: 1, 0
- FUM transport: 1, 2
- SUC transport: 1, 0
- Tryptophan metabolism: 1, 1
- Aminosugar metabolism: 1, 1

Biomass reaction Biomass reaction: 0.000215957 10-Formyltetrahydrofolate + 0.497466 L-Alanine + 0.000215957 S-Adenosyl-L-methionine + 0.286451 L-Arginine + 0.233442 L-Asparagine + 0.233442 L-Aspartate + 52.4155 ATP + 0.00504062 Calcium + 0.00504062 Chloride + 0.000557809 Coenzyme A + 9.68419e-05 Co2+ + 0.129292 CTP + 0.000686609 Cu2+ + 0.0886878 L-Cysteine + 0.0253397 DATP + 0.0261638 DCTP + 0.0261638 DGTP + 0.0253397 DTTP + 0.000215957 Flavin adenine dinucleotide oxidized + 0.00650293 Fe2+ + 0.00756142 Fe3+ + 0.254849 L-Glutamine + 0.254849 L-Glutamate + 0.59329 Glycine + 0.208303 GTP + 47.0666 H2O + 0.0917461 L-Histidine + 0.281354 L-Isoleucine + 0.189029 Potassium + 0.436303 L-Leucine + 0.332324 L-Lysine + 0.148832 L-Methionine + 0.00840103 Magnesium + 0.000215957 5,10-Methylenetetrahydrofolate + 0.000669178 Mn2+ + 9.68419e-05 Menaquinol 8 + 0.00177318 Nicotinamide adenine dinucleotide + 0.000432883 Nicotinamide adenine dinucleotide phosphate + 0.179414 L-Phenylalanine + 0.214074 L-Proline + 0.000215957 Pyridoxal 5'-phosphate + 0.000215957 Riboflavin + 0.208977 L-Serine + 0.004201 Sulfate + 0.000215957 5,6,7,8-Tetrahydrofolate + 0.000215957 Thiamine diphosphate + 0.245675 L-Threonine + 0.0550478 L-Tryptophan + 0.133541 L-Tyrosine + 0.0968419 Undecaprenyl-diphospho-N-acetylmuramoyl-(N-acetylglucosamine)-L-ala-D-glu-meso-2,6-diaminopimeloyl-D-ala-D-ala + 0.139553 UTP + 0.409798 L-Valine + 0.000330231 Zinc => 52.2462 ADP + 52.2462 H+ + 52.242 Phosphate + 0.749462 Diphosphate